Solicola gregarius A5X3R13
==========================

Carbohydrate-active enzymes of this genome, by CAZy family (locus or protein name [GenBank protein]).
Taxonomy ID: 2908642
Lineage: cellular organisms; Bacteria; Bacillati; Actinomycetota; Actinomycetes; Propionibacteriales; Nocardioidaceae; Solicola
Glycoside Hydrolases (GH) in 33 proteins; GlycosylTransferases (GT) in 30 proteins; Carbohydrate Esterases (CE) in 4 proteins; Carbohydrate-Binding Modules (CBM) in 8 proteins

GH1 (2): L0C25_01570 [UYM05795.1]; L0C25_12730 [UYM03422.1]
GH2 (1): L0C25_21975 [UYM05157.1]
GH3 (2): L0C25_12945 [UYM03464.1]; L0C25_15015 [UYM03849.1]
GH4 (1): L0C25_06725 [UYM06761.1]
GH9 (2): L0C25_09280 (fragment) [UYM07246.1]; L0C25_09285 (fragment) [UYM07247.1]
GH13 (2): L0C25_02155 [UYM05899.1]; L0C25_06345 [UYM06687.1]
GH15 (1): L0C25_21145 [UYM04999.1]
GH18 (2): L0C25_22045 [UYM05170.1]; L0C25_22050 [UYM05171.1]
GH19 (1): L0C25_11325 [UYM07630.1]
GH25 (1): L0C25_11850 [UYM07726.1]
GH33 (1): L0C25_00345 [UYM05573.1]
GH64 (1): L0C25_22055 [UYM05172.1]
GH65 (1): L0C25_11000 [UYM07569.1]
GH76 (1): L0C25_13575 [UYM03582.1]
GH78 (2): L0C25_19340 [UYM04666.1]; L0C25_12380 [UYM03354.1]
GH106 (1): L0C25_19345 [UYM04667.1]
GH114 (1): L0C25_14780 [UYM03804.1]
GH172 (2): L0C25_21200 [UYM05010.1]; L0C25_02255 [UYM05916.1]
GH183 (1): L0C25_08890 [UYM07175.1]
GH184 (1): L0C25_03690 [UYM06189.1]
GHnc (4): L0C25_20505 [UYM04881.1]; L0C25_12385 [UYM03355.1]; L0C25_07600 (fragment) [UYM06930.1]; L0C25_11330 [UYM07631.1]
GT1 (3): L0C25_23540 [UYM05446.1]; L0C25_05605 (fragment) [UYM06549.1]; L0C25_05050 [UYM06446.1]
GT2 (12): L0C25_21560 [UYM05077.1]; L0C25_15930 [UYM04028.1]; L0C25_20355 [UYM04854.1]; L0C25_15940 [UYM04030.1]; L0C25_15925 [UYM04027.1]; L0C25_18750 [UYM04553.1]; L0C25_19180 (fragment) [UYM04634.1]; L0C25_07925 [UYM06993.1]; L0C25_10380 [UYM07449.1]; L0C25_15985 [UYM07879.1]; L0C25_07915 [UYM06991.1]; L0C25_05525 [UYM06534.1]
GT4 (4): L0C25_20010 [UYM04793.1]; L0C25_10955 [UYM07560.1]; L0C25_08900 (GlgA) [UYM07177.1]; L0C25_07255 (MshA) [UYM07836.1]
GT14 (1): L0C25_05645 [UYM06557.1]
GT20 (1): L0C25_06945 [UYM06805.1]
GT28 (1): L0C25_23060 (MurG) [UYM07941.1]
GT39 (1): L0C25_05885 [UYM06599.1]
GT51 (2): L0C25_11990 [UYM07753.1]; L0C25_09795 (fragment) [UYM07343.1]
GT119 (2): L0C25_23065 (FtsW) [UYM05354.1]; L0C25_10190 [UYM07412.1]
GTnc (2): L0C25_05610 (fragment) [UYM06550.1]; L0C25_05595 (fragment) [UYM06547.1]
CE4+GT2 (1): L0C25_13705 [UYM03606.1]
CE9 (1): L0C25_16560 [UYM04145.1]
CE14 (2): L0C25_04785 (McA) [UYM07826.1]; L0C25_03775 (MshB) [UYM06206.1]
CBM6 (1): L0C25_05315 [UYM06494.1]
CBM32 (1): L0C25_12715 [UYM03419.1]
CBM35 (1): L0C25_10495 [UYM07471.1]
CBM48+GH13 (2): L0C25_02170 (GlgB) [UYM05902.1]; L0C25_02125 (GlgX) [UYM05894.1]
CBM50 (3): L0C25_16070 [UYM04052.1]; L0C25_20900 [UYM04953.1]; L0C25_13585 [UYM07867.1]